Organism: Secale cereale
Source: MapMan bin assignment (PLAZA 5.0)

Genes assigned to this bin (3):
- GWHGASIY037999
- GWHGASIY041853
- GWHGASIY041854

MapMan bin: Cytoskeleton organisation > cytoskeleton-plasma membrane-cell wall interface > integrin-like protein (AT14a)
Identifier: 20.6.1
Parent bin: Cytoskeleton organisation > cytoskeleton-plasma membrane-cell wall interface
